One subsystem of EMBL GEMs Corynebacterium appendicis CIP 107643 DSM 44531, a genome-scale metabolic model of Corynebacterium appendicis CIP 107643 DSM 44531: 12 reactions and 13 genes.
The model file names no subsystems; reactions are grouped by the subsystem or pathway that their identifiers have in BiGG, VMH, KEGG or MetaCyc, so a group may be only a fragment of its pathway.

1. Homoserine O trans acetylase, EC 2.3.1.31
   Acetyl-CoA + L-Homoserine ⇌ CoA + O Acetyl L homoserine  (cytosol)
   Genes: WP_076599199.1

2. O acetylhomoserine  thiol  lyase, EC 2.5.1.49
   Hydrogen sulfide + O Acetyl L homoserine → Acetate + H+ + L-Homocysteine  (cytosol)

3. Adenosylhomocysteinase, EC 3.3.1.1
   S-Adenosyl-L-homocysteine + H2O ⇌ Adenosine + L-Homocysteine  (cytosol)
   Genes: WP_076599798.1

4. Cystathionine beta synthase, EC 4.2.1.22
   L-Homocysteine + L-Serine → L-Cystathionine + H2O  (cytosol)
   Genes: WP_076598447.1

5. Cystathionine b-lyase, EC 4.4.1.8
   L-Cystathionine + H2O → L-Homocysteine + Ammonium + Pyruvate  (cytosol)
   Genes: WP_076599200.1 or WP_076599556.1

6. Homocysteine S-methyltransferase, EC 2.1.1.10
   S-Adenosyl-L-methionine + L-Homocysteine → S-Adenosyl-L-homocysteine + H+ + L-Methionine  (cytosol)
   Genes: WP_076598331.1

7. Methionine adenosyltransferase, EC 2.5.1.6
   ATP + H2O + L-Methionine → S-Adenosyl-L-methionine + Phosphate + Diphosphate  (cytosol)
   Genes: WP_076598476.1 or WP_076599415.1

8. Methionine oxidation (spontaneous)
   Hydrogen peroxide + L-Methionine → H2O + L-Methionine Sulfoxide  (cytosol)
   Genes: none (spontaneous)

9. L-methionine-S-oxide reductase, EC 1.8.4.14
   L-Methionine Sulfoxide + Reduced thioredoxin → H2O + L-Methionine + Oxidized thioredoxin  (cytosol)
   Genes: (WP_076598266.1 and WP_076599461.1) or (WP_076598318.1 and WP_076599461.1)

10. Methionine oxidation 2 (spontaneous)
   Hydrogen peroxide + L-Methionine → H2O + L-methionine-R-sulfoxide  (cytosol)
   Genes: none (spontaneous)

11. L-methionine-R-sulfoxide reductase, EC 1.8.4.14
   L-methionine-R-sulfoxide + Reduced thioredoxin → H2O + L-Methionine + Oxidized thioredoxin  (cytosol)
   Genes: WP_076598881.1

12. Methionine synthase, EC 2.1.1.13
   5-Methyltetrahydrofolate + L-Homocysteine → H+ + L-Methionine + 5,6,7,8-Tetrahydrofolate  (cytosol)
   Genes: WP_076598234.1

Genes: WP_076599798.1, WP_076599200.1, WP_076599556.1, WP_076598447.1, WP_076598331.1, WP_076599199.1, WP_076598476.1, WP_076599415.1, WP_076598234.1, WP_076598266.1, WP_076599461.1, WP_076598318.1, WP_076598881.1

Subsystem: Methionine Metabolism